Organism: Planctopirus limnophila DSM 3776. Proteins placed by automatic annotation (unreviewed entries).

Sub-pathway: protein N(6)-(lipoyl)lysine from octanoyl-[acyl-carrier-protein]
Step 1 of 2: lipoyl(octanoyl) transferase (EC 2.3.1.181). Genes: Plim_3383 (D5SUE3)
  octanoyl-[ACP] + L-lysyl-[protein] = N(6)-octanoyl-L-lysyl-[protein] + holo-[ACP] + H(+) [RHEA:17665]
Step 2 of 2: lipoyl synthase (EC 2.8.1.8). Genes: lipA (Plim_3382, D5SUE2)
  [[Fe-S] cluster scaffold protein carrying a second [4Fe-4S](2+) cluster] + N(6)-octanoyl-L-lysyl-[protein] + 2 oxidized [2Fe-2S]-[ferredoxin] + 2 S-adenosyl-L-methionine + 4 H(+) = [[Fe-S] cluster scaffold protein] + N(6)-[(R)-dihydrolipoyl]-L-lysyl-[protein] + 4 Fe(3+) + 2 hydrogen sulfide + 2 5'-deoxyadenosine + 2 L-methionine + 2 reduced [2Fe-2S]-[ferredoxin] [RHEA:16585]

Pathway: protein lipoylation via endogenous pathway (protein modification) in Planctopirus limnophila DSM 3776.
